Membrane bioenergetics in Thermobifida cellulosilytica TB100
Subsystem of EMBL GEMs Thermobifida cellulosilytica TB100, a genome-scale metabolic model of Thermobifida cellulosilytica TB100. It holds 3 reactions and 1 gene.
The model file names no subsystems; reactions are grouped by the subsystem or pathway that their identifiers have in BiGG, VMH, KEGG or MetaCyc, so a group may be only a fragment of its pathway.

reaction | equation | compartment | EC | gene rule | PMID
FMNRy: FMN reductase  NADPH dependent | FMN + H+ + NADPH -> NADP+ + Flavin mononucleotide reduced | cytosol | - | - | -
NADH4: NADH dehydrogenase  Menaquinone 7  no proton | H+ + NADH + Menaquinone 7 -> NAD+ + Menaquinol 7 | cytosol | - | WP_068752908.1 | -
NTR3B: Nitrate reductase | 2 H+ [cytosol] + Nitrate [cytosol] + Menaquinol 7 [cytosol] -> H2O [cytosol] + Nitrite [cytosol] + 2 H+ [extracellular space] + Menaquinone 7 [cytosol] | several | - | - | -